Path2Models BMID000000141242: Galactose metabolism
Organism: Helicobacter acinonychis (strain Sheeba)
5 reactions and 4 genes.
The model assigns no subsystems; reactions are grouped by the KEGG pathway of their KEGG reaction, so a group may be only a fragment of its pathway. Arrows are two-way because the pipeline did not curate directions.

reaction | equation | compartment | EC | gene rule | PMID
alpha-D-Glucose 1-phosphate 1,6-phosphomutase | alpha-D-glucose 6-phosphate(2-) <=> alpha-D-glucose 1-phosphate(2-) | intracellular | 5.4.2.10, 5.4.2.2, 5.4.2.5, 5.4.2.6, 5.4.2.8 | HAC_RS00930 [Hac_0209] | -
UTP:alpha-D-glucose-1-phosphate uridylyltransferase | H(+) + diphosphate(3-) + UDP-D-glucose(2-) <=> H(+) + UTP (3-) + alpha-D-glucose 1-phosphate(2-) | intracellular | 2.7.7.9 | galU [Hac_1068] | -
ATP:alpha-D-glucose 6-phosphotransferase | H(+) + alpha-D-glucose 6-phosphate(2-) + ADP <=> ATP + alpha-D-glucose | intracellular | 2.7.1.1, 2.7.1.2 | HAC_RS02000 [Hac_0439] | -
alpha-D-Glucose 6-phosphate phosphohydrolase | H2O + alpha-D-glucose 6-phosphate(2-) <=> phosphate + alpha-D-glucose | intracellular | 3.1.3.9 | HAC_RS02000 [Hac_0439] | -
UDP-glucose 4-epimerase | UDP-D-glucose(2-) <=> UDP-alpha-D-galactose | intracellular | 5.1.3.2 | galE [Hac_0415] | -